UMP biosynthesis via salvage pathway in Enterovibrio coralii

Class: Pyrimidine metabolism. Proteins placed by automatic annotation (unreviewed entries).

Sub-pathway: UMP from uridine
Step 1 of 1: uridine/cytidine kinase (EC 2.7.1.48). Genes: udk (ATN88_17355, A0A135I9M6)
  cytidine + ATP = CMP + ADP + H(+) [RHEA:24674]
  uridine + ATP = UMP + ADP + H(+) [RHEA:16825]

Sub-pathway: uracil from uridine (phosphorylase route)
Step 1 of 1: uridine phosphorylase (EC 2.4.2.3); pyrimidine-nucleoside phosphorylase (EC 2.4.2.2). Genes: ATN88_03485 (A0A135I8E1)
  uridine + phosphate = alpha-D-ribose 1-phosphate + uracil [RHEA:24388]

Sub-pathway: UMP from uracil
Step 1 of 1: uracil phosphoribosyltransferase (EC 2.4.2.9). Genes: upp (ATN88_00230, A0A135I715)
  UMP + diphosphate = 5-phospho-alpha-D-ribose 1-diphosphate + uracil [RHEA:13017]
